AGORA2 Paeniclostridium sordellii UMC4401: genome-scale metabolic model of Paeniclostridium sordellii UMC4401 (version 2.01)
AGORA2 reconstructs the metabolism of human-associated microbes: drafts from KBase/ModelSEED refined with the DEMETER pipeline (Heinken et al. 2023, PMID 36658342).

The model has 1082 reactions, 1002 metabolites and 682 genes. Metabolites by compartment: cytoplasm 861, extracellular 141.
Reactions are grouped by the subsystem they have in other AGORA2 strains.

Subsystems (reactions, genes):
- Glycerophospholipid metabolism: 151, 20
- Exchange/demand reaction: 151, 110
- Transport, extracellular: 150, 131
- Fatty acid synthesis: 81, 8
- Cell wall biosynthesis: 45, 22
- Nucleotide interconversion: 44, 32
- Glycolysis/gluconeogenesis: 29, 27
- Vitamin B12 metabolism: 23, 12
- Folate metabolism: 23, 17
- Pyrimidine synthesis: 22, 16
- Pyruvate metabolism: 18, 21
- Peptide metabolism: 18, 7
- Valine, leucine, and isoleucine metabolism: 17, 3
- Arginine and proline metabolism: 16, 31
- Terpenoid backbone biosynthesis: 14, 10
- Aminosugar metabolism: 13, 19
- Phenylalanine metabolism: 13, 9
- Pentose phosphate pathway: 13, 14
- Citric acid cycle: 12, 11
- Methionine and cysteine metabolism: 12, 14
- Pyrimidine catabolism: 12, 12
- Purine synthesis: 11, 9
- Ubiquinone and other terpenoid-quinone biosynthesis: 11, 1
- Glycine, serine, alanine, and threonine metabolism: 11, 13
- Purine catabolism: 9, 11
- CoA synthesis: 9, 7
- Vitamin B2 metabolism: 9, 8
- Propanoate metabolism: 9, 6
- NAD metabolism: 9, 10
- Glutamate metabolism: 8, 11
- Butanoate metabolism: 7, 5
- Glyoxylate and dicarboxylate metabolism: 7, 5
- Thiamine metabolism: 7, 10
- Alanine and aspartate metabolism: 6, 12
- Respiration: 6, 9
- Galactose metabolism: 6, 10
- Biotin metabolism: 5, 7
- Heme synthesis: 5, 5
- Lysine metabolism: 5, 6
- Vitamin B6 metabolism: 5, 3
- Fructose and mannose metabolism: 5, 5
- Histidine metabolism: 5, 5
- Nucleotide salvage pathway: 4, 5
- Urea cycle: 4, 3
- Cholesterol metabolism: 4, 5
- Starch and sucrose metabolism: 4, 5
- Beta-alanine metabolism: 3, 1
- Plant polysaccharide degradation: 3, 1
- Tyrosine metabolism: 2, 9
- Tryptophan metabolism: 2, 1
- Fatty acid oxidation: 2, 3
- Glutathione metabolism: 2, 7
- Others: 2, 2
- Sulfur metabolism: 2, 4
- tRNA Charging: 2, 2
- ROS detoxification: 2, 5
- Benzoate degradation: 1, 0
- Pentose and glucuronate interconversions: 1, 1
- Tetrahydrobiopterin metabolism: 1, 1
- Miscellaneous: 1, 1
- Naphthalene degradation: 1, 1
- Unassigned: 1, 3
- Oxidative phosphorylation: 1, 1
- Lipoate metabolism: 1, 1
- Biosynthesis of siderophore group nonribosomal peptides: 1, 1
- Selenoamino acid metabolism: 1, 1
- Nucleotide sugar metabolism: 1, 1
- Reactions with no subsystem: 1, 0